Organism: Seonamhaeicola marinus. Proteins placed by automatic annotation (unreviewed entries).

Sub-pathway: 2-dehydro-3-deoxy-D-gluconate from pectin
Step 4 of 5: 5-dehydro-4-deoxy-D-glucuronate isomerase (EC 5.3.1.17). Genes: kduI (FUA24_15270, A0A5D0HTE7)
  5-dehydro-4-deoxy-D-glucuronate = 3-deoxy-D-glycero-2,5-hexodiulosonate [RHEA:23896]

Pathway: pectin degradation (glycan metabolism) in Seonamhaeicola marinus.
